Biotin biosynthesis in Cupriavidus taiwanensis LMG 19424

Class: Cofactor biosynthesis. Proteins placed by automatic annotation (unreviewed entries).

Sub-pathway: 7,8-diaminononanoate from 8-amino-7-oxononanoate (SAM route)
Step 1 of 1: adenosylmethionine--8-amino-7-oxononanoate transaminase (EC 2.6.1.62). Genes: bioA (RALTA_A0123, B2AG97)
  (8S)-8-amino-7-oxononanoate + S-adenosyl-L-methionine = S-adenosyl-4-methylsulfanyl-2-oxobutanoate + (7R,8S)-7,8-diammoniononanoate [RHEA:16861]

Sub-pathway: biotin from 7,8-diaminononanoate
Step 1 of 2: dethiobiotin synthase (EC 6.3.3.3). Genes: bioD (RALTA_A0125, B2AG99)
  (7R,8S)-7,8-diammoniononanoate + CO2 + ATP = (4R,5S)-dethiobiotin + ADP + phosphate + 3 H(+) [RHEA:15805]

Not placed at a step:
Member: malonyl-[acyl-carrier protein] O-methyltransferase (EC 2.1.1.197). Genes: bioC (RALTA_A0284, B2AGQ5)
  malonyl-[ACP] + S-adenosyl-L-methionine = malonyl-[ACP] methyl ester + S-adenosyl-L-homocysteine [RHEA:17105]
